Thiamine metabolism in Kluyveromyces marxianus
Subsystem of ecModel (Yeast-Species-GEMs, ec_Kluyveromyces_marxianus_GEM), a genome-scale metabolic model of Kluyveromyces marxianus. It holds 13 reactions and 12 genes.

1. acid phosphatase (secreted) (r_0116), EC 3.1.3.2
   FMN + H2O => phosphate + riboflavin  (extracellular)
   Genes: PHO5 [YBR093C] or PHO11 [YAR071W] or PHO3 [YBR092C] or PHO12 [YHR215W]

2. hydroxyethylthiazole kinase (r_0556), EC 2.5.1.3, 2.7.1.50
   5-(2-hydroxyethyl)-4-methylthiazole + ATP => 4-methyl-5-(2-phosphonooxyethyl)thiazole + ADP + H+  (cytoplasm)
   Genes: THI6 [W0TCN8_KLUMD]

3. thiamine-phosphate diphosphorylase (r_1036), EC 2.5.1.3, 2.7.1.50
   4-amino-2-methyl-5-diphosphomethylpyrimidine + 4-methyl-5-(2-phosphonooxyethyl)thiazole + H+ => diphosphate + TMP  (cytoplasm)
   Genes: THI6 [W0TCN8_KLUMD]

4. hydroxymethylpyrimidine kinase (ATP) (r_0561), EC 2.7.1.49, 2.7.4.7
   4-amino-5-hydroxymethyl-2-methylpyrimidine + ATP => 4-amino-2-methyl-5-phosphomethylpyrimidine + ADP + H+  (cytoplasm)
   Genes: THI20 [YOL055C] or THI21 [YPL258C] or THI22 [W0T6V5_KLUMD]

5. phosphomethylpyrimidine kinase (r_0903), EC 2.7.1.49, 2.7.4.7
   4-amino-2-methyl-5-phosphomethylpyrimidine + ATP => 4-amino-2-methyl-5-diphosphomethylpyrimidine + ADP  (cytoplasm)
   Genes: THI20 [YOL055C] or THI21 [YPL258C] or THI22 [W0T6V5_KLUMD]

6. thiamin diphosphatase (r_1032), EC 3.1.3.2
   2 H2O + TDP => H+ + 2 phosphate + thiamine  (extracellular)
   Genes: PHO3 [YBR092C]

7. thiamin phosphatase (r_1033), EC 3.1.3.2
   H2O + TMP => phosphate + thiamine  (extracellular)
   Genes: PHO3 [YBR092C]

8. adenylate kinase (arm) (arm_r_0148)
   AMP + ATP => pmet_r_0148  (cytoplasm)
   Genes: FAP7 [W0TDU0_KLUMD] or ADK1 [W0T6D1_KLUMD]

9. adenylate kinase (No1) (r_0148No1)
   pmet_r_0148 + 5.5556e-06 prot_W0TDU0 => 2 ADP  (cytoplasm)
   Genes: FAP7 [W0TDU0_KLUMD]

10. adenylate kinase (No2) (r_0148No2)
   pmet_r_0148 + 5.5556e-06 prot_W0T6D1 => 2 ADP  (cytoplasm)
   Genes: ADK1 [W0T6D1_KLUMD]

11. alkaline phosphatase (dihydroneopterin) (No1) (r_0188No1)
   7,8-dihydroneopterin 3'-triphosphate + 3 H2O + 1.2346e-07 prot_W0TFS9 => 7,8-dihydroneopterin + 2 H+ + 3 phosphate  (cytoplasm)
   Genes: PHO8 [W0TFS9_KLUMD]

12. thiamine diphosphokinase (No1) (r_1034No1)
   ATP + thiamine + 0.0040258 prot_W0TA94 => AMP + H+ + TDP  (cytoplasm)
   Genes: THI80 [W0TA94_KLUMD]

13. thiamine-diphosphate kinase (No1) (r_1035No1)
   ATP + TDP + 0.0040258 prot_W0TA94 => ADP + thiamine(1+) triphosphate(4-)  (cytoplasm)
   Genes: THI80 [W0TA94_KLUMD]